A KEGG organism pathway
Organism: Polyergus mexicanus (Eukaryotes > Animals > Insects > Hymenoptera)
Derived from the reference map by orthology, which does not show that the pathway is active here.

## Interactions and regulation (reference wiring, genes placed by orthology)
- Key: -> activation, -| inhibition, => induced expression, =| repressed expression, --- binding, -+- dissociation, ..> indirect effect, -/- lost interaction, ... state change.
- Ecr => Dronc; Eip74ef; 138932386 [BR-C]; Eip93f
- Eip93f => 138938589 [APAF1]; Dronc; 138933311 [CASP7]/138936789 [CASP7]/138938493 [CASP7]
- 138932386 [BR-C] => Dronc; 138933311 [CASP7]/138936789 [CASP7]/138938493 [CASP7]
- Eip74ef => 138933311 [CASP7]/138936789 [CASP7]/138938493 [CASP7]
- 138938589 [APAF1] -> Dronc
- Dronc -> 138933311 [CASP7]/138936789 [CASP7]/138938493 [CASP7]
- 138933311 [CASP7]/138936789 [CASP7]/138938493 [CASP7] -| Bic; 138938802 [LMNB]; Eif5; Parp1
- Egfr -> Ras85d
- Ras85d -> Raf
- Raf -> Rl
- Traf4 -> Ask1
- Ask1 -> Bsk/138944672 [JNK] (indirect effect)
- Bsk/138944672 [JNK] -> Jra; Kay (phosphorylation)
- Kay => 138944759 [DUSP10]
- 138944759 [DUSP10] -| Bsk/138944672 [JNK]
- Jra => 138944759 [DUSP10]
- Egr -> Wgn
- Wgn -> 138933945 [TRAF6]
- 138933945 [TRAF6] -> the complex of Tab2 + 138933123 [MAP3K7]
- 138933123 [MAP3K7] -> 138940437 [MAP2K7] (phosphorylation)
- 138940437 [MAP2K7] -> Bsk/138944672 [JNK] (phosphorylation)

## Genes
- Ecr (138934487): ecdysone receptor isoform X1 [K14034]
- Dronc (138932001): (RefSeq) caspase-6 isoform X1 [K20009; EC 3.4.22.-]
- Eip74ef (138937207): (RefSeq) ecdysone-induced protein E74 isoform X1 [K09428]
- 138932386: broad-complex core protein isoforms 1/2/3/4/5-like isoform X1 [K02174]
- Eip93f (138943528): (RefSeq) mushroom body large-type Kenyon cell-specific protein 1 isoform X1 [K20015]
- 138933311: caspase-1 isoform X1 [K04397; EC 3.4.22.60]
- 138936789: caspase-1 [K04397; EC 3.4.22.60]
- 138938493: caspase-1-like isoform X1 [K04397; EC 3.4.22.60]
- 138938589: apoptotic protease-activating factor 1 [K02084]
- Drp1 (138936943): (RefSeq) dynamin-1-like protein [K17065; EC 3.6.5.5]
- Marf (138932502): (RefSeq) transmembrane GTPase Marf isoform X1 [K06030; EC 3.6.5.-]
- Cytc (138931954): (RefSeq) cytochrome c [K08738]
- Tspo (138942814): (RefSeq) translocator protein [K05770]
- Aif (138940442): (RefSeq) apoptosis-inducing factor 1, mitochondrial isoform X1 [K04727; EC 1.-.-.-]
- Miro (138939538): (RefSeq) mitochondrial Rho GTPase isoform X1 [K07870; EC 3.6.5.-]
- Bruce (138936563): (RefSeq) dual E2 ubiquitin-conjugating enzyme/E3 ubiquitin-protein ligase BIRC6 isoform X1 [K10586; EC 2.3.2.23]
- Crc (138938429): (RefSeq) activating transcription factor of chaperone isoform X1 [K04374]
- Htra2 (138934741): (RefSeq) serine protease HTRA2, mitochondrial isoform X1 [K08669; EC 3.4.21.108]
- Bic (138937769): (RefSeq) transcription factor BTF3 homolog 4 [K01527]
- Eif5 (138937886): (RefSeq) eukaryotic translation initiation factor 5 [K03262]
- 138938802: lamin Dm0 isoform X1 [K07611]
- Parp1 (138933466): (RefSeq) poly [ADP-ribose] polymerase [K24070; EC 2.4.2.30]
- Egfr (138941458): (RefSeq) epidermal growth factor receptor isoform X1 [K04361; EC 2.7.10.1]
- Ras85d (138935351): (RefSeq) ras-like protein 1 [K07827]
- Raf (138935566): (RefSeq) raf homolog serine/threonine-protein kinase Raf [K04365; EC 2.7.11.1]
- Rl (138935973): (RefSeq) mitogen-activated protein kinase 1 [K04371; EC 2.7.11.24]
- Hpo (138944655): (RefSeq) serine/threonine-protein kinase 3 isoform X1 [K04412]
- 138941251: scaffold protein salvador isoform X1 [K16686]
- Wts (138937187): (RefSeq) serine/threonine-protein kinase Warts [K08791; EC 2.7.11.1]
- Traf4 (138936078): (RefSeq) TNF receptor-associated factor 4 [K09848]
- Ask1 (138940387): (RefSeq) mitogen-activated protein kinase kinase kinase 15 isoform X1 [K04426; EC 2.7.11.25]
- Egr (138931797): (RefSeq) protein eiger isoform X1 [K16678]
- Wgn (138936723): (RefSeq) tumor necrosis factor receptor superfamily member wengen [K16679]
- 138933945: TNF receptor-associated factor 6-like isoform X1 [K03175; EC 2.3.2.27]
- 138933123: mitogen-activated protein kinase kinase kinase 7 [K04427; EC 2.7.11.25]
- Tab2 (138940994): (RefSeq) TGF-beta-activated kinase 1 and MAP3K7-binding protein 3 isoform X1 [K04404]
- 138940437: dual specificity mitogen-activated protein kinase kinase hemipterous isoform X1 [K04431; EC 2.7.12.2]
- 138944672: stress-activated protein kinase JNK-like [K04440; EC 2.7.11.24]
- Bsk (138944676): (RefSeq) stress-activated protein kinase JNK isoform X1 [K04440; EC 2.7.11.24]
- Jra (138931937): (RefSeq) transcription factor Jun [K04448]
- Kay (138937884): (RefSeq) transcription factor kayak isoform X1 [K09031]
- 138944759: uncharacterized protein isoform X1 [K20216; EC 3.1.3.16, 3.1.3.48]
- Tefu (138945269): (RefSeq) serine-protein kinase ATM [K04728; EC 2.7.11.1]
- 138940780: serine/threonine-protein kinase ATR [K06640; EC 2.7.11.1]

This pathway is Apoptosis - fly - Polyergus mexicanus.
KEGG pathway pmec04214
Class: Cellular Processes > Cell growth and death
